Pathway: Thiamine metabolism - Aquicella lusitana
KEGG pathway alg00730
Organism: Aquicella lusitana (Prokaryotes > Bacteria > other Gammaproteobacteria > Aquicella)
Derived from the reference map by orthology, which does not show that the pathway is active here.
Class: Metabolism > Metabolism of cofactors and vitamins

Thiamine biosynthesis, prokaryotes, AIR (+ DXP/tyrosine) => TMP/TPP (module M00127, partly present)
Step 1: Sulfur-carrier protein => Adenylyl-[sulfur-carrier protein]. Reaction R07459. No gene is listed for this step.
Step 2: Adenylyl-[sulfur-carrier protein] => Thiocarboxy-[sulfur-carrier protein]. Reaction R07461. No gene is listed for this step.
Step 3: New starting compound: L-Tyrosine => Iminoglycine. Reaction R10246. No gene is listed for this step.
Step 4: 1-Deoxy-D-xylulose 5-phosphate + Iminoglycine + Thiocarboxy-[sulfur-carrier protein] => 2-[(2R,5Z)-2-Carboxy-4-methylthiazol-5(2H)-ylidene]ethyl phosphate. 1-Deoxy-D-xylulose 5-phosphate + Iminoglycine + Thiocarboxy-[sulfur-carrier protein] <=> 2-[(2R,5Z)-2-Carboxy-4-methylthiazol-5(2H)-ylidene]ethyl phosphate + Sulfur-carrier protein + 2 H2O (R10247, EC 2.8.1.10). Catalysed by thiazole synthase: thiG (AQULUS_21060).
Step 5: 2-[(2R,5Z)-2-Carboxy-4-methylthiazol-5(2H)-ylidene]ethyl phosphate => 2-(2-Carboxy-4-methylthiazol-5-yl)ethyl phosphate. Reaction R09977. No gene is listed for this step.
Step 6: New starting compound: Aminoimidazole ribotide => 4-Amino-2-methyl-5-(phosphooxymethyl)pyrimidine. Aminoimidazole ribotide + S-Adenosyl-L-methionine <=> 4-Amino-2-methyl-5-(phosphooxymethyl)pyrimidine + 5'-Deoxyadenosine + L-Methionine + Formate + CO (R03472, EC 4.1.99.17). Catalysed by phosphomethylpyrimidine synthase: thiC (AQULUS_21030).
Step 7: 4-Amino-2-methyl-5-(phosphooxymethyl)pyrimidine => 4-Amino-5-hydroxymethyl-2-methylpyrimidine diphosphate. ATP + 4-Amino-2-methyl-5-(phosphooxymethyl)pyrimidine <=> ADP + 4-Amino-5-hydroxymethyl-2-methylpyrimidine diphosphate (R04509, EC 2.7.4.7). Catalysed by hydroxymethylpyrimidine kinase / phosphomethylpyrimidine kinase / thiamine-phosphate diphosphorylase: thiE (AQULUS_21070).
Step 8: 4-Amino-5-hydroxymethyl-2-methylpyrimidine diphosphate + 2-(2-Carboxy-4-methylthiazol-5-yl)ethyl phosphate => Thiamin monophosphate. 4-Amino-5-hydroxymethyl-2-methylpyrimidine diphosphate + 2-(2-Carboxy-4-methylthiazol-5-yl)ethyl phosphate <=> Thiamin monophosphate + Diphosphate + CO2 (R10712, EC 2.5.1.3). Catalysed by hydroxymethylpyrimidine kinase / phosphomethylpyrimidine kinase / thiamine-phosphate diphosphorylase: thiE.
Step 9: Thiamin monophosphate => Thiamin diphosphate. ATP + Thiamin monophosphate <=> ADP + Thiamin diphosphate (R00617, EC 2.7.4.16). Catalysed by thiamine-monophosphate kinase: thiL (AQULUS_04770).

Thiamine biosynthesis, plants, AIR (+ NAD+) => TMP/thiamine/TPP (module M00897, partly present)
Step 1: Glycine + NAD+ => ADP-5-ethyl-4-methylthiazole-2-carboxylate. Reaction R10685. No gene is listed for this step.
Step 2: ADP-5-ethyl-4-methylthiazole-2-carboxylate => 2-(2-Carboxy-4-methylthiazol-5-yl)ethyl phosphate. Reaction R10711. No gene is listed for this step.
Step 3: New starting compound: Aminoimidazole ribotide => 4-Amino-2-methyl-5-(phosphooxymethyl)pyrimidine. Reaction R03472 (thiC), as in step 6 of module M00127.
Step 4: 4-Amino-2-methyl-5-(phosphooxymethyl)pyrimidine => 4-Amino-5-hydroxymethyl-2-methylpyrimidine diphosphate. Reaction R04509 (thiE), as in step 7 of module M00127.
Step 5: 4-Amino-5-hydroxymethyl-2-methylpyrimidine diphosphate + 2-(2-Carboxy-4-methylthiazol-5-yl)ethyl phosphate => Thiamin monophosphate. Reaction R10712 (thiE), as in step 8 of module M00127.
Step 6: Thiamin monophosphate => Thiamine. Thiamin monophosphate + H2O <=> Thiamine + Orthophosphate (R02135, EC 3.1.3.100). Catalysed by ribosome biogenesis GTPase / thiamine phosphate phosphatase: rsgA (AQULUS_18290).
Step 7: Thiamine => Thiamin diphosphate. ATP + Thiamine <=> AMP + Thiamin diphosphate (R00619, EC 2.7.6.2). Catalysed by thiamine pyrophosphokinase: AQULUS_05990.

Thiamine salvage pathway, HMP/HET => TMP (module M00899, partly present)
Step 1: 5-(2-Hydroxyethyl)-4-methylthiazole => 4-Methyl-5-(2-phosphooxyethyl)thiazole. Reaction R04448. No gene is listed for this step.
Step 2: New starting compound: 4-Amino-5-hydroxymethyl-2-methylpyrimidine => 4-Amino-2-methyl-5-(phosphooxymethyl)pyrimidine. ATP + 4-Amino-5-hydroxymethyl-2-methylpyrimidine <=> ADP + 4-Amino-2-methyl-5-(phosphooxymethyl)pyrimidine (R03471, EC 2.7.1.49). Catalysed by hydroxymethylpyrimidine kinase / phosphomethylpyrimidine kinase / thiamine-phosphate diphosphorylase: thiE.
Step 3: 4-Amino-2-methyl-5-(phosphooxymethyl)pyrimidine => 4-Amino-5-hydroxymethyl-2-methylpyrimidine diphosphate. Reaction R04509 (thiE), as in step 7 of module M00127.
Step 4: 4-Amino-5-hydroxymethyl-2-methylpyrimidine diphosphate + 4-Methyl-5-(2-phosphooxyethyl)thiazole => Thiamin monophosphate. 4-Amino-5-hydroxymethyl-2-methylpyrimidine diphosphate + 4-Methyl-5-(2-phosphooxyethyl)thiazole <=> Diphosphate + Thiamin monophosphate (R03223, EC 2.5.1.3). Catalysed by hydroxymethylpyrimidine kinase / phosphomethylpyrimidine kinase / thiamine-phosphate diphosphorylase: thiE.

Further reactions
- Glycine => Iminoglycine. Glycine + Oxygen <=> Iminoglycine + Hydrogen peroxide (R07463, EC 1.4.3.19). Catalysed by glycine oxidase: mnmC (AQULUS_21040).
- Thiamin diphosphate => Thiamin monophosphate. Thiamin diphosphate + H2O <=> Thiamin monophosphate + Orthophosphate (R00615, EC 3.6.1.-). Catalysed by ribosome biogenesis GTPase / thiamine phosphate phosphatase: rsgA.
- Thiamin diphosphate => Thiamin triphosphate. Thiamin diphosphate + ADP <=> Thiamin triphosphate + AMP (R11319, EC 2.7.4.3). Catalysed by adenylate kinase: adk (AQULUS_10570).
- [Enzyme]-cysteine + L-Cysteine => [Enzyme]-S-sulfanylcysteine. [Enzyme]-cysteine + L-Cysteine <=> [Enzyme]-S-sulfanylcysteine + L-Alanine (R07460, EC 2.8.1.7). Catalysed by cysteine desulfurase: iscS (AQULUS_15300).

Compounds on the reference map, across all species
NAD+; Pyridoxal phosphate; Pyruvate; Glycine; Thiamin diphosphate; L-Tyrosine; L-Cysteine; D-Glyceraldehyde 3-phosphate; Thiamine; Thiamin monophosphate; 4-Amino-5-hydroxymethyl-2-methylpyrimidine; Thiamine acetic acid; Thiamin triphosphate; Aminoimidazole ribotide; 5-(2-Hydroxyethyl)-4-methylthiazole; 4-Methyl-5-(2-phosphooxyethyl)thiazole; 4-Amino-2-methyl-5-(phosphooxymethyl)pyrimidine; 4-Amino-5-hydroxymethyl-2-methylpyrimidine diphosphate; Thiamine aldehyde; 1-Deoxy-D-xylulose 5-phosphate; Iminoglycine; Sulfur-carrier protein; [Enzyme]-cysteine; [Enzyme]-S-sulfanylcysteine; Adenylyl-[sulfur-carrier protein]; Thiocarboxy-[sulfur-carrier protein]; N-Formyl-4-amino-5-aminomethyl-2-methylpyrimidine; 2-[(2R,5Z)-2-Carboxy-4-methylthiazol-5(2H)-ylidene]ethyl phosphate; 2-(2-Carboxy-4-methylthiazol-5-yl)ethyl phosphate; 4-Amino-5-aminomethyl-2-methylpyrimidine; ADP-5-ethyl-4-methylthiazole-2-carboxylate

Related pathways
- Glycolysis / Gluconeogenesis; Purine metabolism; Glycine, serine and threonine metabolism; Cysteine and methionine metabolism; Phenylalanine, tyrosine and tryptophan biosynthesis; Vitamin B6 metabolism
